Phospholipid metabolism in Planosporangium mesophilum

Class: Lipid metabolism. Proteins placed by automatic annotation (unreviewed entries).

Member: phosphate acyltransferase (EC 2.3.1.274). Genes: plsX (Pme01_02830, A0A8J3T7U2)
  a fatty acyl-[ACP] + phosphate = an acyl phosphate + holo-[ACP] [RHEA:42292]
Other members. Genes: pgsA_1 (Pme01_01740, A0A8J3T8H2), pgsA_2 (Pme01_25800, A0A8J3X3L3)
